A KEGG organism pathway
Organism: Flavobacterium pallidum (Prokaryotes > Bacteria > Bacteroidota > Flavobacterium)
Projected from a reference pathway through KEGG orthologs, so not all of it need apply to this organism.

[Reaction sequence 1 (genes listed for only part of it)]
Step 1: Chorismate <=> Isochorismate (R01717, EC 5.4.4.2). Catalysed by isochorismate synthase: HYN49_12400.
Step 2: Isochorismate => 2-Succinyl-5-enolpyruvyl-6-hydroxy-3-cyclohexene-1-carboxylate. Isochorismate + 2-Oxoglutarate <=> 2-Succinyl-5-enolpyruvyl-6-hydroxy-3-cyclohexene-1-carboxylate + CO2 (R08165, EC 2.2.1.9). Catalysed by 2-succinyl-5-enolpyruvyl-6-hydroxy-3-cyclohexene-1-carboxylate synthase: menD (HYN49_11945).
Step 3: 2-Succinyl-5-enolpyruvyl-6-hydroxy-3-cyclohexene-1-carboxylate => (1R,6R)-6-Hydroxy-2-succinylcyclohexa-2,4-diene-1-carboxylate. Reaction R08166. No gene is listed for this step.
Step 4: (1R,6R)-6-Hydroxy-2-succinylcyclohexa-2,4-diene-1-carboxylate => 2-Succinylbenzoate. 2-Succinylbenzoate + H2O <=> (1R,6R)-6-Hydroxy-2-succinylcyclohexa-2,4-diene-1-carboxylate (R04031, EC 4.2.1.113). Catalysed by o-succinylbenzoate synthase: HYN49_11885.
Step 5: 2-Succinylbenzoate => 2-Succinylbenzoyl-CoA. ATP + 2-Succinylbenzoate + CoA <=> AMP + Diphosphate + 2-Succinylbenzoyl-CoA (R04030, EC 6.2.1.26). Catalysed by o-succinylbenzoate---CoA ligase: HYN49_03500.
Step 6: 2-Succinylbenzoyl-CoA <=> 1,4-Dihydroxy-2-naphthoyl-CoA. 2-Succinylbenzoyl-CoA <=> 1,4-Dihydroxy-2-naphthoyl-CoA + H2O (R07263, EC 4.1.3.36). Catalysed by naphthoate synthase: HYN49_11915.
Step 7: 1,4-Dihydroxy-2-naphthoyl-CoA => 1,4-Dihydroxy-2-naphthoate. 1,4-Dihydroxy-2-naphthoyl-CoA + H2O <=> 1,4-Dihydroxy-2-naphthoate + CoA (R07262, EC 3.1.2.28). Catalysed by 1,4-dihydroxy-2-naphthoyl-CoA hydrolase: HYN49_12405.
Step 8: 1,4-Dihydroxy-2-naphthoate + all-trans-Polyprenyl diphosphate => Demethylmenaquinol. all-trans-Polyprenyl diphosphate + 1,4-Dihydroxy-2-naphthoate <=> Demethylmenaquinol + Diphosphate + CO2 (R10757, EC 2.5.1.74). Catalysed by 1,4-dihydroxy-2-naphthoate polyprenyltransferase: menA (HYN49_11900).
Step 9: Demethylmenaquinol => Menaquinol. Demethylmenaquinol + S-Adenosyl-L-methionine <=> Menaquinol + S-Adenosyl-L-homocysteine (R09736, EC 2.1.1.163). Catalysed by demethylmenaquinone methyltransferase / 2-methoxy-6-polyprenyl-1,4-benzoquinol methylase: HYN49_06040.

[Further reactions]
2-Methoxy-6-all-trans-polyprenyl-1,4-benzoquinol => 5-Methoxy-2-methyl-3-(all-trans-polyprenyl)benzene-1,4-diol. S-Adenosyl-L-methionine + 2-Methoxy-6-all-trans-polyprenyl-1,4-benzoquinol <=> S-Adenosyl-L-homocysteine + 5-Methoxy-2-methyl-3-(all-trans-polyprenyl)benzene-1,4-diol (R09737, EC 2.1.1.201). Catalysed by demethylmenaquinone methyltransferase / 2-methoxy-6-polyprenyl-1,4-benzoquinol methylase: HYN49_06040.
3-(4-Hydroxyphenyl)pyruvate => Homogentisate. 3-(4-Hydroxyphenyl)pyruvate + Oxygen <=> Homogentisate + CO2 (R02521, EC 1.13.11.27). Catalysed by 4-hydroxyphenylpyruvate dioxygenase: hppD (HYN49_03115).
4-Hydroxybenzoyl-CoA => 4-Hydroxybenzoate. 4-Hydroxybenzoyl-CoA + H2O <=> 4-Hydroxybenzoate + CoA (R01301, EC 3.1.2.23). Catalysed by 4-hydroxybenzoyl-CoA thioesterase: HYN49_11390.
2-Polyprenyl-6-methoxy-1,4-benzoquinone + S-Adenosyl-L-methionine <=> 2-Polyprenyl-3-methyl-6-methoxy-1,4-benzoquinone + S-Adenosyl-L-homocysteine (R08774). Catalysed by demethylmenaquinone methyltransferase / 2-methoxy-6-polyprenyl-1,4-benzoquinol methylase: HYN49_06040.

This pathway is Ubiquinone and other terpenoid-quinone biosynthesis - Flavobacterium pallidum.
KEGG pathway fpal00130
Class: Metabolism > Metabolism of cofactors and vitamins
